Nervous System Trauma
Mus musculus, Rat Genome Database disease ontology annotations

Traumatic injuries to the brain, cranial nerves, spinal cord, autonomic nervous system, or neuromuscular system, including iatrogenic injuries induced by surgical procedures.

Identifier: DOID:9006062
Synonyms: axonotmeses; Axonotmesis; Craniocervical Injuries; Craniocervical Injury; Nervous System Injuries; Nervous System Injury
Parent terms: is a nervous system disease; is a Wounds and Injuries
Child terms with annotated genes: Spinal Cord Injuries (292); Peripheral Nerve Injuries (43); Cerebrovascular Trauma (74); Craniocerebral Trauma (380)
Further genes annotated only to more specific terms: 613
Evidence codes: ISO sequence orthology

Genes annotated directly (5):
- Grin2b (glutamate receptor, ionotropic, NMDA2B (epsilon 2)): ISO PMID:20079352
- Nos1 (nitric oxide synthase 1, neuronal): ISO from CTD PMID:10531423
- P2rx3 (purinergic receptor P2X, ligand-gated ion channel, 3): ISO from CTD PMID:24136739
- Spp1 (secreted phosphoprotein 1): ISO PMID:15625076
- Stat1 (signal transducer and activator of transcription 1): ISO PMID:17097800
